A KEGG organism pathway
Organism: Pantherophis guttatus (corn snake) (Eukaryotes > Animals > Reptiles > Squamata)
Projected from a reference pathway through KEGG orthologs, so not all of it need apply to this organism.

[Interactions and regulation (reference wiring, genes placed by orthology)]
ANK2/ANK3 binds SPTBN5 group (SPTBN5, SPTBN1, SPTBN4, SPTAN1, SPTBN2).
F11R/132711925 [F11R] binds F11R/132711925 [F11R].
F11R/132711925 [F11R] activates AFDN, RAPGEF6/RAPGEF2, the complex of PARD3 + PARD6B/PARD6G + PRKCI and TJP1/TJP2.
RAPGEF6/RAPGEF2 activates RAP1A/RAP1B.
AFDN activates RAP1A/RAP1B.
EZR binds ACTG1/ACTB.
NTN1/NTN5/NTN3 binds DCC.
DCC activates PTK2, PAK1/117679842 [PAK1] and PLCG1/PLCG2/117666979 [PLCG1].
PTK2 activates FYN/SRC.
FYN/SRC activates RHOA/117675384 [RHOA].
PLCG1/PLCG2/117666979 [PLCG1] activates D-myo-Inositol 1,4,5-trisphosphate.
PAK1/117679842 [PAK1] activates CDC42 and RAC1.
NTN1/NTN5/NTN3 binds the complex of UNC5B group (UNC5B, UNC5D, UNC5C, UNC5A) + DCC.
The complex of UNC5B group + DCC activates PTPN11/117658751 [PTPN11]/117672263 [PTPN11].
SRC activates the complex of UNC5B group + DCC by phosphorylation.
PTK2 activates the complex of UNC5B group + DCC by phosphorylation.
ITGA5/ITGB3 binds F11R/132711925 [F11R].
ITGAL/ITGB2 binds F11R/132711925 [F11R].
JAM2/JAM3 binds JAM2.
JAM2 activates the complex of PARD3 + PARD6B/PARD6G + PRKCI and TJP1/TJP2.
ITGA4/ITGB1 binds JAM2.
JAM2/JAM3 binds JAM3.
JAM3 activates the complex of PARD3 + PARD6B/PARD6G + PRKCI and TJP1/TJP2.
CXADR binds JAM3.
ITGB2 binds JAM3.
L1CAM binds L1CAM.
L1CAM activates KDR, FGFR1, the complex of NRP1 + PLXNA2 group (PLXNA2, PLXNA4, PLXNA1, PLXNA3), ANK2/ANK3, EZR and MAP2.
MAP2 binds TUBA1B group (TUBA1B, TUBB, TUBB6, TUBB1, TUBB4A, TUBB4B, 117655924 [TUBA], 117655946 [TUBA], 117658745 [TUBA], 117662868 [TUBA], 117662869 [TUBA], 117663731 [TUBA], 117675282 [TUBA], 117675283 [TUBA], 117678417 [TUBA], 117672433 [TUBB], 117672434 [TUBB]).
CNTN2 binds L1CAM.
GLDN binds NFASC.
NFASC activates ANK2/ANK3, EZR and SCN8A.
SLIT1/SLIT2 binds ROBO1/ROBO2.
ROBO1/ROBO2 activates SRGAP1/SRGAP2/SRGAP3 and ABL1.
ROBO1/ROBO2 inhibits AKT1/AKT3/C10H19orf47.
ABL1 inhibits CTNNB1 by phosphorylation.
CTNNB1 binds CDH2.
SRGAP1/SRGAP2/SRGAP3 inhibits CDC42 and RHOA/117675384 [RHOA].
AKT1/AKT3/C10H19orf47 inhibits GSK3B by phosphorylation.
GSK3B inhibits CTNNB1 by phosphorylation.
ROBO3 activates ROBO1/ROBO2.
ITGA5/ITGB3 binds JAM3.
IGSF5 binds IGSF5.
IGSF5 activates MAGI1.
JAM3 binds CXADR.
CXADR activates TJP1, MPDZ, MAGI1 and RAPGEF6.
MAGI1 activates RAP1A/RAP1B.
RAPGEF6 activates RAP1A/RAP1B.
CXADR binds CXADR.
CNTNAP1 binds NFASC.
SLIT2 binds ROBO2.
ROBO2 activates SRGAP1/SRGAP2/SRGAP3.
SRGAP1/SRGAP2/SRGAP3 inhibits the complex of MYH9 group (MYH9, MYH10, 117666722 [MYH9s], 117679487 [MYH9s]) + MYL12B group (MYL12B, MYL9, MYL6, 117662752 [MYL6]).
The complex of WASL + PAK4 group (PAK4, PAK6, PAK1, PAK2, PAK3, PAK5, 117679842 [PAK1]) activates ACTG1/ACTB.
ESAM binds ESAM.
ESAM activates MAGI1.
CLMP binds CLMP.
CLMP activates TJP1.
CNTN2 binds CNTN2.
CNTN2 activates EPB41L1/EPB41L2/EPB41L3, KCNA2/KCNA4/117678899 [KCNA1] and LYN.
EPB41L1/EPB41L2/EPB41L3 binds SPTAN1/SPTBN2.
SLIT2 binds the complex of ROBO1 + ROBO4.
The complex of ROBO1 + ROBO4 activates UNC5B group, CDC42, PXN and GIT1.
UNC5B group inhibits KDR.
GIT1 inhibits ARF6/117677728 [ARF6].
ARF6/117677728 [ARF6] activates RAC1.
PXN inhibits ARF6/117677728 [ARF6].
CDC42 activates BAIAP2/117666667 [BAIAP2].
BAIAP2/117666667 [BAIAP2] indirectly activates ACTG1/ACTB.
PTPRD group (PTPRD, PTPRF, PTPRS, 117659720 [PTPRS]) binds PTPRD group.
PTPRD group activates PPFIA2 group (PPFIA2, PPFIA4, PPFIA3, PPFIA1), the complex of CASKIN1/CASKIN2/117660510 [CASKIN] + CASK and TRIO.
PPFIA2 group activates ERC1, RIMS1, GIT1 and GRIP1/GRIP2.
TRIO activates RHOA/117675384 [RHOA] and RAC1.
LRFN5/117677798 [LRFN5] binds PTPRD group.
LRRC4B binds PTPRD group.
LRRC4C binds PTPRF.
NCAM1/NCAM2 binds CNTN2.
L1CAM binds CNTN2.
APP binds CNTN2.
PTPRZ1 binds CNTN2.
CNTNAP2 activates CNTN2.
NPHS1 binds NPHS1 and KIRREL3/KIRREL2/KIRREL1.
KIRREL3/KIRREL2/KIRREL1 activates CD2AP, TJP1, NCK2, the complex of PARD3 + PARD6B/PARD6G + PRKCI and CASK.
NCK2 indirectly activates WASL.
WASL indirectly activates ARPC5L group (ARPC5L, ARPC5, ARPC4, ARPC3, ARPC1B, ARPC1A, ACTR3B, ACTR3, ACTR2, ARPC2).
ARPC5L group activates ACTG1/ACTB.
TJP1 indirectly activates MAGI1/MAGI2.
MAGI1/MAGI2 activates ACTG1/ACTB.
CD2AP indirectly activates NPHS2.
NPHS2 activates TRPC6 and ACTG1/ACTB.
NPHS1 activates CD2AP, TJP1, NCK2 and the complex of PARD3 + PARD6B/PARD6G + PRKCI.
KIRREL3/KIRREL2/KIRREL1 binds NPHS1 and KIRREL3/KIRREL2/KIRREL1.
NTRK3 binds PTPRS/117659720 [PTPRS].
PTPRS/117659720 [PTPRS] activates CTNNB1 by dephosphorylation.
CTNNB1 binds CDH1.
SLITRK1 group (SLITRK1, SLITRK5, SLITRK6, SLITRK2) binds PTPRS/117659720 [PTPRS].
IL1RAPL1/IL1RAPL2 binds PTPRD.
PTPRD activates MTSS1/MTSS2.
IL1RAP binds PTPRD.
NLGN2 group (NLGN2, NLGN4X, NLGN1, NLGN3) binds PTPRD.
MPZ binds MPZ.
MPZ activates 117668454 [PMP2], PMP22 and MBP.
RHOA/RAC1/117675384 [RHOA] indirectly activates PTK2, BCAR1, PXN and MYLK2 group (MYLK2, MYLK, MYLK3, MYLK4).
RHOA/RAC1/117675384 [RHOA] activates MSN/RDX/EZR and ACTN1/ACTN4.
ACTN1/ACTN4 binds ACTG1/ACTB.
MSN/RDX/EZR binds ACTG1/ACTB.
PRKCA/PRKCB/PRKCG indirectly activates MAPK13 group (MAPK13, MAPK14, MAPK12, MAPK11), MAPK9 group (MAPK9, MAPK8, MAPK10, 132710426 [JNK]) and MAPK3/MAPK1.
SLITRK1/SLITRK3/SLITRK2 binds PTPRD.
NECTIN3/NECTIN1 binds NECTIN1.
NECTIN1 activates AFDN.
AFDN activates LMO7, SSX2IP/117675602 [SSX2IP], ACTN1/ACTN4, SORBS1, VCL and CDC42.
SSX2IP/117675602 [SSX2IP] activates ACTG1/ACTB.
LMO7 activates ACTG1/ACTB.
ACTN1/ACTN4 activates ACTG1/ACTB.
CDC42 indirectly activates IQGAP1.
RAP1A/RAP1B indirectly activates IQGAP1.
SORBS1 activates ACTG1/ACTB.
VCL activates ACTG1/ACTB.
CD96 binds NECTIN1.
NECTIN3/NECTIN2 binds NECTIN2.
NECTIN2 activates AFDN.
GD1b/D-Galactosyl-N-acetyl-D-galactosaminyl-(N-acetylneuraminyl)-D-galactosyl-D-glucosylceramide/N-Acetylneuraminyl-D-galactosyl-N-acetyl-D-galactosaminyl-(N-acetylneuraminyl)-D-galactosyl-D-glucosylceramide binds MAG.
MAG activates TUBA1B group and DYNLL2/DYNLL1.
FYN/LCK activates PRKCQ and INPP5D by phosphorylation.
INPP5D indirectly activates DOK1.
DOK1 indirectly activates RASA1.
CD226 binds NECTIN2.
NECTIN3/NECTIN1/NECTIN2 binds NECTIN3.
NECTIN3 activates AFDN.
CADM4 group (CADM4, CADM1, CADM2, CADM3, NECTIN1) binds CADM3.
CADM3 activates CASK, MPP7/MPP3/PALS2 and EPB41L1/EPB41L2/EPB41L3.
MPP7/MPP3/PALS2 indirectly activates ACTG1/ACTB.
CASK indirectly activates ACTG1/ACTB.
EPB41L1/EPB41L2/EPB41L3 indirectly activates ACTG1/ACTB.
CADM1 group (CADM1, CADM2, NECTIN3, CADM3) binds CADM1.
CADM1 activates CASK, MPP7/MPP3/PALS2 and EPB41L1/EPB41L2/EPB41L3.
117671219 [LY9] binds 117671219 [LY9].
117671219 [LY9] activates 117663176 [SH2D1B], PTPN6 group (PTPN6, PTPN11, 117658751 [PTPN11], 117672263 [PTPN11]), INPP5D and CSK.
117663176 [SH2D1B] activates FYN.
FYN activates PLCG1/PLCG2/117666979 [PLCG1] by phosphorylation.
PLCG1/PLCG2/117666979 [PLCG1] indirectly activates Calcium cation.
PLCG1/PLCG2/117666979 [PLCG1] indirectly activates MAPK3/MAPK1.
117670854 [CD84]/117670855 [CD84] binds 117670854 [CD84]/117670855 [CD84].
117670854 [CD84]/117670855 [CD84] activates 117663176 [SH2D1B], PTPN6 group, INPP5D and CSK.
117671186 [SLAMF6] binds 117671186 [SLAMF6].
117671186 [SLAMF6] activates 117663176 [SH2D1B], PTPN6 group, INPP5D and CSK.
117670853 [SLAMF7] binds 117670853 [SLAMF7].
117670853 [SLAMF7] activates 117663176 [SH2D1B], PTPN6 group, INPP5D and CSK.
CRTAM binds CADM1.
NECTIN2 binds CD226.
CD226 activates the complex of ITGAL/ITGB2 + FYN and GRB2/132710988 [GRB2].
GRB2/132710988 [GRB2] activates LCP2.
GRB2/132710988 [GRB2] indirectly activates PIK3R3 group (PIK3R3, PIK3R2, PIK3R1, PIK3CD, PIK3CA, PIK3CB, 117676805 [PIK3CA_B_D]).
PIK3R3 group indirectly activates AKT1/AKT3/C10H19orf47.
AKT1/AKT3/C10H19orf47 inhibits FOXO1 by phosphorylation.
LCP2 indirectly activates VAV2/VAV1/VAV3.
VAV2/VAV1/VAV3 indirectly activates PLCG1/PLCG2/117666979 [PLCG1].
GRB2/132710988 [GRB2] activates INPP5D.
INPP5D indirectly inhibits MAP2K1/MAP2K2, PIK3R3 group and TRAF6.
117663802 [CD80] binds CD28.
CD28 activates PIK3R3 group and GRB2/132710988 [GRB2].
PIK3R3 group indirectly activates PDPK1.
PDPK1 indirectly activates AKT1/AKT3/C10H19orf47.
NECTIN1 binds CD96.
CD96 activates GRB2/132710988 [GRB2].

[Genes]
MYLK2 (117657250): myosin light chain kinase 2, skeletal\/cardiac muscle [K00907; EC 2.7.11.18]
MYLK (117668851): myosin light chain kinase, smooth muscle isoform X1 [K00907; EC 2.7.11.18]
MYLK3 (117670916): myosin light chain kinase 3 isoform X1 [K00907; EC 2.7.11.18]
MYLK4 (117672422): myosin light chain kinase family member 4 isoform X1 [K00907; EC 2.7.11.18]
117676805: phosphatidylinositol 4,5-bisphosphate 3-kinase catalytic subunit alpha isoform-like isoform X1 [K00922; EC 2.7.1.153]
PIK3CD (117678126): phosphatidylinositol 4,5-bisphosphate 3-kinase catalytic subunit delta isoform [K00922; EC 2.7.1.153]
PIK3CA (117678169): phosphatidylinositol 4,5-bisphosphate 3-kinase catalytic subunit alpha isoform [K00922; EC 2.7.1.153]
PIK3CB (117678406): phosphatidylinositol 4,5-bisphosphate 3-kinase catalytic subunit beta isoform [K00922; EC 2.7.1.153]
PLCG1 (117663635): 1-phosphatidylinositol 4,5-bisphosphate phosphodiesterase gamma-1 isoform X2 [K01116; EC 3.1.4.11]
117666979: LOW QUALITY PROTEIN: 1-phosphatidylinositol 4,5-bisphosphate phosphodiesterase gamma-1-like [K01116; EC 3.1.4.11]
CTNNB1 (117656113): catenin beta 1 [K02105]
CTNNB1 (132708869): catenin beta 1 [K02105]
PIK3R3 (117664160): phosphatidylinositol 3-kinase regulatory subunit gamma [K02649]
PIK3R2 (117677371): phosphatidylinositol 3-kinase regulatory subunit beta isoform X1 [K02649]
PIK3R1 (117679253): phosphatidylinositol 3-kinase regulatory subunit alpha isoform X1 [K02649]
PRKCA (117662922): protein kinase C alpha type [K02677; EC 2.7.11.13]
GSK3B (117661883): glycogen synthase kinase-3 beta isoform X1 [K03083; EC 2.7.11.26]
INPP5D (117678525): phosphatidylinositol 3,4,5-trisphosphate 5-phosphatase 1 [K03084; EC 3.1.3.86]
TRAF6 (117665476): TNF receptor-associated factor 6 [K03175; EC 2.3.2.27]
FGA (117662150): fibrinogen alpha chain [K03903]
FGB (117662117): fibrinogen beta chain [K03904]
FGG (117662118): fibrinogen gamma chain [K03905]
PARD3 (117655294): partitioning defective 3 homolog isoform X1 [K04237]
RASA1 (117679366): Ras GTPase-activating protein 1 [K04352]
RAP1A (117663826): Ras-related protein Rap-1A [K04353]
FGFR1 (117674750): fibroblast growth factor receptor 1 isoform X1 [K04362; EC 2.7.10.1]
GRB2 (117660512): growth factor receptor-bound protein 2 [K04364]
132710988: growth factor receptor-bound protein 2 [K04364]
MAP2K1 (117676177): dual specificity mitogen-activated protein kinase kinase 1 [K04368; EC 2.7.12.2]
MAP2K2 (117656242): dual specificity mitogen-activated protein kinase kinase 2 [K04369; EC 2.7.12.2]
MAPK3 (117666745): mitogen-activated protein kinase 3 [K04371; EC 2.7.11.24]
MAPK1 (117676368): mitogen-activated protein kinase 1 [K04371; EC 2.7.11.24]
RAC1 (117678086): ras-related C3 botulinum toxin substrate 1 [K04392]
CDC42 (117659748): cell division control protein 42 homolog isoform X1 [K04393]
117679842: serine/threonine-protein kinase PAK 1 [K04409; EC 2.7.11.1]
PAK1 (132709822): serine\/threonine-protein kinase PAK 1 [K04409; EC 2.7.11.1]
PAK2 (117678458): serine/threonine-protein kinase PAK 2 [K04410; EC 2.7.11.1]
MAPK9 (117655531): mitogen-activated protein kinase 9 isoform X1 [K04440; EC 2.7.11.24]
MAPK8 (117664553): mitogen-activated protein kinase 8 isoform X1 [K04440; EC 2.7.11.24]
MAPK10 (117678928): mitogen-activated protein kinase 10 isoform X1 [K04440; EC 2.7.11.24]
132710426: mitogen-activated protein kinase 8 isoform X1 [K04440; EC 2.7.11.24]
MAPK13 (117664010): mitogen-activated protein kinase 13 [K04441; EC 2.7.11.24]
MAPK14 (117664013): mitogen-activated protein kinase 14 isoform X1 [K04441; EC 2.7.11.24]
MAPK12 (117667650): mitogen-activated protein kinase 12 isoform X1 [K04441; EC 2.7.11.24]
MAPK11 (117667674): mitogen-activated protein kinase 11 [K04441; EC 2.7.11.24]
AKT1 (117666051): RAC-alpha serine/threonine-protein kinase isoform X1 [K04456; EC 2.7.11.1]
AKT3 (117671942): RAC-gamma serine\/threonine-protein kinase isoform X1 [K04456; EC 2.7.11.1]
C10H19orf47 (117677832): RAC-beta serine\/threonine-protein kinase isoform X1 [K04456; EC 2.7.11.1]
117675384: transforming protein RhoA-like [K04513]
RHOA (117679240): transforming protein RhoA [K04513]
APP (117671384): amyloid beta A4 protein [K04520]
IL1RAP (117669824): interleukin 1 receptor accessory protein [K04723]
SCN8A (117662811): voltage-gated sodium channel type VIII alpha [K04840]
117678899: potassium voltage-gated channel Shaker-related subfamily A member 1 [K04874]
KCNA2 (117664070): potassium voltage-gated channel Shaker-related subfamily A member 2 [K04875]
KCNA4 (117665394): potassium voltage-gated channel Shaker-related subfamily A member 4 [K04877]
KCNQ2 (117679405): potassium voltage-gated channel KQT-like subfamily member 2 [K04927]
KCNQ3 (117675822): potassium voltage-gated channel KQT-like subfamily member 3 [K04928]
TRPC6 (117660739): transient receptor potential cation channel subfamily C member 6 [K04969]
KDR (117662069): vascular endothelial growth factor receptor 2 [K05098; EC 2.7.10.1]
NTRK3 (117669865): LOW QUALITY PROTEIN: NT-3 growth factor receptor [K05101; EC 2.7.10.1]
IL1RAPL1 (117669370): interleukin-1 receptor accessory protein-like 1 [K05170]
IL1RAPL2 (117676338): X-linked interleukin-1 receptor accessory protein-like 2 [K05170]
117663802: CD80 antigen [K05412]
BAIAP2 (117662989): brain-specific angiogenesis inhibitor 1-associated protein 2 isoform X1 [K05627]
117666667: brain-specific angiogenesis inhibitor 1-associated protein 2-like isoform X1 [K05627]
MAGI2 (117666436): atrophin-1 interacting protein 1 [K05629]
MAGI1 (117679021): atrophin-1 interacting protein 3 (BAI1-associated protein 1) [K05631]
CDH1 (117671054): cadherin 1, type 1, E-cadherin [K05689]
ACTG1 (117662974): actin, cytoplasmic 2 [K05692]
ACTB (117676791): actin, cytoplasmic 1 [K05692]
PTPRF (117664092): receptor-type tyrosine-protein phosphatase F isoform X1 [K05695; EC 3.1.3.48]
PTPN6 (117661828): tyrosine-protein phosphatase non-receptor type 6 isoform X1 [K05697; EC 3.1.3.48]
ACTN1 (117665578): alpha-actinin-1 isoform X4 [K05699]
ACTN4 (117677716): alpha-actinin-4 isoform X1 [K05699]
VCL (117676142): vinculin isoform X1 [K05700]
TJP1 (117660989): LOW QUALITY PROTEIN: tight junction protein ZO-1 [K05701]
AFDN (117672050): afadin [K05702]
FYN (117660862): tyrosine-protein kinase Fyn isoform X1 [K05703; EC 2.7.10.2]
SRC (117663550): proto-oncogene tyrosine-protein kinase Src isoform X1 [K05704; EC 2.7.10.2]
ITGAL (117666797): integrin alpha-L [K05718]
ITGB1 (117655280): integrin beta-1 isoform X1 [K05719]
PTK2 (117676523): focal adhesion kinase 1 isoform X1 [K05725; EC 2.7.10.2]
BCAR1 (117670420): breast cancer anti-estrogen resistance 1 [K05726]
CSK (117661055): tyrosine-protein kinase CSK [K05728; EC 2.7.10.4]
VAV2 (117671325): guanine nucleotide exchange factor VAV [K05730]
VAV1 (117675618): guanine nucleotide exchange factor VAV [K05730]
VAV3 (117677283): guanine nucleotide exchange factor VAV [K05730]
PAK3 (117675966): serine/threonine-protein kinase PAK 3 isoform X2 [K05733; EC 2.7.11.1]
PAK4 (117677800): LOW QUALITY PROTEIN: serine/threonine-protein kinase PAK 4 [K05734; EC 2.7.11.1]
PAK6 (117665695): serine/threonine-protein kinase PAK 6 [K05735; EC 2.7.11.1]
PAK5 (117674376): serine/threonine-protein kinase PAK 5 isoform X1 [K05736; EC 2.7.11.1]
GIT1 (117659756): LOW QUALITY PROTEIN: ARF GTPase-activating protein GIT1 [K05737]
ARPC5L (117658397): actin-related protein 2/3 complex subunit 5-like protein [K05754]
ARPC5 (117661114): actin-related protein 2/3 complex subunit 5 [K05754]
ARPC4 (117673987): actin-related protein 2/3 complex subunit 4 [K05755]
ARPC3 (117672148): actin-related protein 2/3 complex subunit 3 [K05756]
ARPC1B (117676785): actin-related protein 2/3 complex subunit 1B [K05757]
ARPC1A (117676786): actin-related protein 2/3 complex subunit 1A [K05757]
ARPC2 (117668051): actin-related protein 2/3 complex subunit 2 [K05758]
PXN (117659637): paxillin isoform X1 [K05760]
RDX (117661144): LOW QUALITY PROTEIN: radixin [K05762]
MSN (117676036): moesin [K05763]
LYN (117672810): tyrosine-protein kinase Lyn isoform X1 [K05854; EC 2.7.10.2]
LCK (117663289): tyrosine-protein kinase Lck isoform X2 [K05856; EC 2.7.10.2]
PLCG2 (117670361): 1-phosphatidylinositol 4,5-bisphosphate phosphodiesterase gamma-2 isoform X1 [K05859; EC 3.1.4.11]
PRKCI (117678198): protein kinase C iota type [K06069; EC 2.7.11.13]
NECTIN1 (117673224): poliovirus receptor-related protein 1 [K06081]
LMO7 (117665276): F-box protein 20 [K06084]
117675602: synovial sarcoma, X breakpoint 2 interacting protein [K06085]
SSX2IP (117677136): synovial sarcoma, X breakpoint 2 interacting protein [K06085]
SORBS1 (117676326): sorbin and SH3 domain-containing protein 1 isoform X2 [K06086]
F11R (117656786): junctional adhesion molecule A [K06089]
132711925: junctional adhesion molecule A-like [K06089]
PARD6B (117663556): partitioning defective protein 6 [K06093]
PARD6G (117672560): partitioning defective protein 6 [K06093]
MPDZ (117661510): multiple PDZ domain protein [K06095]
TJP2 (117661462): tight junction protein 2 [K06098]
CASK (117669425): peripheral plasma membrane protein CASK isoform X1 [K06103; EC 2.7.11.1]
SPTAN1 (117656321): spectrin alpha chain, non-erythrocytic 1 isoform X1 [K06114]
SPTBN5 (117666174): spectrin beta chain, non-erythrocytic 5 [K06115]
SPTBN1 (117671506): spectrin beta chain, non-erythrocytic 1 isoform X1 [K06115]
SPTBN4 (117677849): spectrin beta chain, non-erythrocytic 4 isoform X1 [K06115]
PDPK1 (117667344): 3-phosphoinositide-dependent protein kinase 1 isoform X1 [K06276; EC 2.7.11.1]
CD2 (117656799): T-cell surface antigen CD2 [K06449]
117663742: T-cell surface antigen CD2-like [K06449]
ITGB2 (117671143): integrin beta-2 isoform X1 [K06464]
CD28 (117675008): CD28 antigen [K06470]
ITGA4 (117672216): integrin alpha-4 [K06483]
ITGA5 (117666546): integrin alpha-5 [K06484]
NCAM1 (117670236): neural cell adhesion molecule 1 isoform X1 [K06491]
NCAM2 (117670745): neural cell adhesion molecule 2 isoform X1 [K06491]
ITGB3 (117664728): integrin beta-3 isoform X1 [K06493]
117670854: SLAM family member 5-like [K06511]
117670855: SLAM family member 5-like [K06511]
CD96 (117664405): CD96 antigen [K06517]
NECTIN2 (117677680): poliovirus receptor-related protein 2 [K06531]
L1CAM (117675505): L1 cell adhesion molecule [K06550]
117666591: hepatic lectin-like [K06563]
117666592: hepatic lectin-like [K06563]
117666613: hepatic lectin-like [K06563]
CD226 (117672598): CD226 antigen [K06567]
117671219: lymphocyte antigen 9 [K06570]
NECTIN3 (117663239): poliovirus receptor-related protein 3 [K06592]
ABL1 (117676555): tyrosine-protein kinase ABL1 isoform X1 [K06619; EC 2.7.10.2]
NRP1 (117654925): neuropilin 1 [K06724]
117670853: SLAM family member 7 [K06733]
JAM2 (117671662): junctional adhesion molecule 2 [K06735]
CDH2 (117672729): cadherin 2, type 1, N-cadherin [K06736]
ROBO1 (117667362): roundabout, axon guidance receptor 1 [K06753]
ROBO2 (117667806): roundabout homolog 2 isoform X4 [K06754]
ROBO3 (117668173): roundabout, axon guidance receptor 3 [K06755]
NFASC (117663897): neurofascin [K06757]
CNTN2 (117663899): contactin 2 [K06760]
DCC (117654712): deleted in colorectal carcinoma [K06765]
MPZ (117659998): myelin protein zero [K06770]
MAG (117669343): myelin associated glycoprotein [K06771]
PTPRD (117661506): receptor-type tyrosine-protein phosphatase delta isoform X6 [K06777; EC 3.1.3.48]
117659720: receptor-type tyrosine-protein phosphatase S-like isoform X1 [K06778; EC 3.1.3.48]
PTPRS (117668577): LOW QUALITY PROTEIN: receptor-type tyrosine-protein phosphatase S [K06778; EC 3.1.3.48]
CADM3 (117657429): cell adhesion molecule 3 [K06780]
CADM1 (117670224): cell adhesion molecule 1 [K06781]
CADM2 (117666873): cell adhesion molecule 2 [K06782]
CADM4 (117677649): cell adhesion molecule 4 [K06783]
ROBO4 (117668172): roundabout, axon guidance receptor 4 [K06784]
JAM3 (117668226): junctional adhesion molecule 3 [K06785]
IGSF5 (117669480): junctional adhesion molecule 4 [K06786]
ESAM (117668178): endothelial cell adhesion molecule [K06787]
CXADR (117669337): coxsackievirus and adenovirus receptor [K06788]
CLMP (117673233): adipocyte-specific adhesion molecule [K06789]
NRP2 (117673808): neuropilin-2 isoform X1 [K06819]
PLXNA2 (117663845): plexin A [K06820]
PLXNA4 (117673551): plexin A [K06820]
PLXNA1 (117673819): plexin A [K06820]
PLXNA3 (117675476): plexin A [K06820]
SLIT1 (117678606): slit 1 [K06838]
SLIT2 (117676496): slit 2 [K06839]
NTN1 (117659996): netrin 1 [K06843]
NTN5 (117666711): netrin 1 [K06843]
NTN3 (117673122): netrin 1 [K06843]
FOXO1 (117674304): forkhead box protein O1 [K07201]
117658751: LOW QUALITY PROTEIN: tyrosine-protein phosphatase non-receptor type 11-like [K07293; EC 3.1.3.48]
117672263: tyrosine-protein phosphatase non-receptor type 11 [K07293; EC 3.1.3.48]
PTPN11 (132708914): tyrosine-protein phosphatase non-receptor type 11 [K07293; EC 3.1.3.48]
LCP2 (117657884): lymphocyte cytosolic protein 2 [K07361]
117655924: tubulin alpha-8 chain-like [K07374]
117655946: tubulin alpha-8 chain [K07374]
117658745: LOW QUALITY PROTEIN: tubulin alpha-3 chain [K07374]
TUBA1B (117662867): tubulin alpha-1B chain [K07374]
117662868: tubulin alpha-1A chain [K07374]
117662869: tubulin alpha-1C chain [K07374]
117663731: tubulin alpha-8 chain [K07374]
117675282: tubulin alpha-8 chain-like [K07374]
117675283: tubulin alpha-1D chain isoform X1 [K07374]
117678417: tubulin alpha-3 chain [K07374]
TUBB (117667950): tubulin beta chain [K07375]
117672433: tubulin beta-2 chain [K07375]
117672434: tubulin beta-1 chain [K07375]
TUBB6 (117672623): tubulin beta-6 chain [K07375]
TUBB1 (117674887): tubulin beta-1 chain [K07375]
TUBB4A (117675609): tubulin beta-4A chain [K07375]
TUBB4B (117676646): tubulin beta-4B chain [K07375]
NLGN2 (117656526): neuroligin-2 isoform X1 [K07378]
NLGN4X (117673810): neuroligin-4, X-linked isoform X1 [K07378]
NLGN1 (117678178): neuroligin-1 isoform X1 [K07378]
NLGN3 (117679622): neuroligin-3 isoform X1 [K07378]
CNTNAP1 (117664835): contactin-associated protein 1 [K07379]
CNTNAP2 (117664968): contactin-associated protein-like 2 isoform X1 [K07380]
UNC5B (117676347): netrin receptor unc-5 [K07521]
UNC5D (117677027): netrin receptor unc-5 [K07521]
UNC5C (117678966): netrin receptor unc-5 [K07521]
UNC5A (117680024): netrin receptor unc-5 [K07521]
LRRC4C (117665482): netrin-G1 ligand [K07523]
SRGAP1 (117655431): SLIT-ROBO Rho GTPase-activating protein 1 isoform X1 [K07526]
SRGAP2 (117663868): SLIT-ROBO Rho GTPase-activating protein 2 isoform X1 [K07526]
SRGAP3 (117673911): SLIT-ROBO Rho GTPase-activating protein 3 isoform X1 [K07526]
RAP1B (117655710): ras-related protein Rap-1b [K07836]
ARF6 (117675043): ADP-ribosylation factor 6 [K07941]
117677728: ADP-ribosylation factor 6-like [K07941]
117663176: SH2 domain-containing protein 1B-like [K07989]
EZR (117672095): ezrin [K08007]
RAPGEF2 (117674702): Rap guanine nucleotide exchange factor 2 [K08018]
RAPGEF6 (117656157): Rap guanine nucleotide exchange factor 6 [K08020]
PTPRZ1 (117673615): receptor-type tyrosine-protein phosphatase zeta isoform X1 [K08114; EC 3.1.3.48]
TRIO (117662457): triple functional domain protein isoform X1 [K08810; EC 2.7.11.1]
ANK2 (117679958): ankyrin-2 isoform X3 [K09255]
ANK3 (117676112): ankyrin-3 isoform X2 [K09259]
MYH9 (117655414): myosin-9 [K10352]
MYH10 (117659887): myosin-10 isoform X1 [K10352]
117666722: myosin-10-like isoform X1 [K10352]
117679487: myosin-11 isoform X1 [K10352]
DYNLL2 (117667415): dynein light chain 2, cytoplasmic [K10418]
DYNLL1 (117677907): dynein light chain 1, cytoplasmic [K10418]
MAP2 (117674114): microtubule-associated protein 2 isoform X1 [K10430]
117662752: myosin light polypeptide 6-like [K12751]
MYL6 (117662753): myosin light polypeptide 6 isoform X1 [K12751]
MYL9 (117663663): myosin regulatory light polypeptide 9 [K12755]
MYL12B (117672672): myosin regulatory light chain 12B isoform X1 [K12757]
CD2AP (117671120): CD2-associated protein isoform X1 [K13738]
DOK1 (117670694): docking protein 1 [K14752]
RIMS1 (117674091): regulating synaptic membrane exocytosis protein 1 isoform X41 [K15291]
ERC1 (117655459): ELKS\/Rab6-interacting\/CAST family member 1 isoform X1 [K16072]
LRFN5 (117677379): leucine-rich repeat and fibronectin type-III domain-containing protein 5 isoform X1 [K16358]
117677798: leucine-rich repeat and fibronectin type III domain-containing protein 1-like protein isoform X1 [K16358]
LRRC4B (117669048): netrin-G3 ligand [K16360]
CRTAM (117673222): cytotoxic and regulatory T-cell molecule [K16361]
GLDN (117674596): gliomedin [K16364]
IQGAP1 (117676245): ras GTPase-activating-like protein IQGAP1 isoform X1 [K16848]
117671186: SLAM family member 6 [K16852]
ACTR2 (117674448): actin-related protein 2 [K17260]
MBP (117672578): myelin basic protein [K17269]
PRKCQ (117676838): protein kinase C theta type [K18052; EC 2.7.11.13]
NPHS2 (117661154): podocin [K18268]
ACTR3B (117654824): actin-related protein 3B isoform X1 [K18584]
ACTR3 (117669386): actin-related protein 3 [K18584]
PMP22 (117660262): peripheral myelin protein 22 [K19289]
PRKCB (117667323): protein kinase C beta type isoform X1 [K19662; EC 2.7.11.13]
PRKCG (117666672): protein kinase C gamma type [K19663; EC 2.7.11.13]
NCK2 (117666733): NCK adaptor protein 2 [K19862]
MTSS1 (117668403): protein MTSS 1 isoform X1 [K20128]
MTSS2 (117670476): protein MTSS 2 isoform X1 [K20128]
GRIP1 (117655623): glutamate receptor-interacting protein 1 isoform X1 [K20251]
GRIP2 (117673882): glutamate receptor-interacting protein 2 isoform X1 [K20251]
117660510: caskin-2 isoform X1 [K21952]
CASKIN1 (117667308): caskin-1 isoform X2 [K21952]
CASKIN2 (132711640): LOW QUALITY PROTEIN: caskin-2-like [K21952]
WASL (117673624): actin nucleation-promoting factor WASL isoform X1 [K23612]
SPTBN2 (117669700): spectrin beta chain, non-erythrocytic 2 isoform X1 [K23932]
EPB41L1 (117663598): band 4.1-like protein 1 isoform X1 [K23961]
EPB41L2 (117666261): band 4.1-like protein 2 isoform X1 [K23961]
EPB41L3 (117672662): band 4.1-like protein 3 isoform X1 [K23961]
MPP7 (117655070): MAGUK p55 subfamily member 7 isoform X1 [K24049]
MPP3 (117664488): MAGUK p55 subfamily member 3 isoform X1 [K24049]
NPHS1 (117669318): nephrin [K24496]
117668454: myelin P2 protein-like [K24977]
SLITRK1 (117665383): SLIT and NTRK-like protein 1 [K25832]
SLITRK2 (117679560): SLIT and NTRK-like protein 2 [K25833]
SLITRK3 (117678219): SLIT and NTRK-like protein 3 [K25834]
SLITRK5 (117665452): SLIT and NTRK-like protein 5 [K25836]
SLITRK6 (117665386): SLIT and NTRK-like protein 6 [K25837]
KIRREL3 (117668201): Kirrel/Neph family protein [K25874]
KIRREL2 (117669316): Kirrel/Neph family protein [K25874]
KIRREL1 (117670086): Kirrel/Neph family protein [K25874]
PPFIA2 (117655396): liprin-alpha-2 isoform X1 [K26226]
PPFIA4 (117663743): liprin-alpha-4 isoform X1 [K26226]
PPFIA3 (117664439): liprin-alpha-3 isoform X1 [K26226]
PPFIA1 (117665439): liprin-alpha-1 isoform X3 [K26226]
PALS2 (117655304): protein PALS2 isoform X1 [K28619]

This pathway is IgSF CAM signaling - Pantherophis guttatus (corn snake).
KEGG pathway pgut04517
